Pentose phosphate pathway - Glycocaulis abyssi
KEGG pathway gaby00030
Organism: Glycocaulis abyssi (Prokaryotes > Bacteria > Alphaproteobacteria > Glycocaulis)
Projected from a reference pathway through KEGG orthologs, so not all of it need apply to this organism.
Only part of this genome's gene assignments is listed here.
Class: Metabolism > Carbohydrate metabolism

The pentose phosphate pathway is a process of glucose turnover that produces NADPH as reducing equivalents and pentoses as essential parts of nucleotides. There are two different phases in the pathway. One is irreversible oxidative phase in which glucose-6P is converted to ribulose-5P by oxidative decarboxylation, and NADPH is generated. The other is reversible non-oxidative phase in which phosphorylated sugars are interconverted to generate xylulose-5P, ribulose-5P, and ribose-5P. Phosphoribosyl pyrophosphate (PRPP) formed from ribose-5P is an activated compound used in the biosynthesis of histidine and purine/pyrimidine nucleotides. This pathway map also shows the Entner-Doudoroff pathway where 6-P-gluconate is dehydrated and then cleaved into pyruvate and glyceraldehyde-3P.

## Pentose phosphate pathway, non-oxidative phase, fructose-6P => ribose-5P (module M00007, complete in this genome)
1) D-Fructose 6-phosphate + D-Glyceraldehyde 3-phosphate <=> D-Erythrose 4-phosphate + D-Xylulose 5-phosphate (R01067, EC 2.2.1.1). Catalysed by transketolase: tkt (AB6B38_08310).
2) D-Erythrose 4-phosphate + D-Fructose 6-phosphate <=> Sedoheptulose 7-phosphate + D-Glyceraldehyde 3-phosphate. Sedoheptulose 7-phosphate + D-Glyceraldehyde 3-phosphate <=> D-Erythrose 4-phosphate + D-Fructose 6-phosphate (R08575, EC 2.2.1.2). Catalysed by transaldolase: fsa (AB6B38_08370).
3) Sedoheptulose 7-phosphate + D-Glyceraldehyde 3-phosphate <=> D-Ribose 5-phosphate + D-Xylulose 5-phosphate (R01641, EC 2.2.1.1). Catalysed by transketolase: tkt.
4) D-Xylulose 5-phosphate <=> D-Ribulose 5-phosphate. D-Ribulose 5-phosphate <=> D-Xylulose 5-phosphate (R01529, EC 5.1.3.1). Catalysed by ribulose-phosphate 3-epimerase: rpe (AB6B38_12660).
5) D-Ribulose 5-phosphate <=> D-Ribose 5-phosphate. D-Ribose 5-phosphate <=> D-Ribulose 5-phosphate (R01056, EC 5.3.1.6). Catalysed by ribose 5-phosphate isomerase A: rpiA (AB6B38_08960).

## Entner-Doudoroff pathway, glucose-6P => glyceraldehyde-3P + pyruvate (module M00008, complete in this genome)
1) beta-D-Glucose 6-phosphate => D-Glucono-1,5-lactone 6-phosphate. beta-D-Glucose 6-phosphate + NADP+ <=> D-Glucono-1,5-lactone 6-phosphate + NADPH + H+ (R02736, EC 1.1.1.363, 1.1.1.49). Catalysed by glucose-6-phosphate 1-dehydrogenase: zwf (AB6B38_03875), zwf (AB6B38_06475).
2) D-Glucono-1,5-lactone 6-phosphate => 6-Phospho-D-gluconate. D-Glucono-1,5-lactone 6-phosphate + H2O <=> 6-Phospho-D-gluconate (R02035, EC 3.1.1.31). Catalysed by 6-phosphogluconolactonase: pgl (AB6B38_03870), pgl (AB6B38_06480).
3) 6-Phospho-D-gluconate => 2-Dehydro-3-deoxy-6-phospho-D-gluconate. 6-Phospho-D-gluconate <=> 2-Dehydro-3-deoxy-6-phospho-D-gluconate + H2O (R02036, EC 4.2.1.12). Catalysed by phosphogluconate dehydratase: edd (AB6B38_03865), edd (AB6B38_06485).
4) 2-Dehydro-3-deoxy-6-phospho-D-gluconate <=> D-Glyceraldehyde 3-phosphate + Pyruvate (R05605, EC 4.1.2.14). Catalysed by 2-dehydro-3-deoxyphosphogluconate aldolase / (4S)-4-hydroxy-2-oxoglutarate aldolase: eda (AB6B38_03860), eda (AB6B38_06490).

## Pentose phosphate pathway (Pentose phosphate cycle) (module M00004, partly present)
1) beta-D-Glucose 6-phosphate => D-Glucono-1,5-lactone 6-phosphate. Reaction R02736 (zwf), as in step 1 of module M00008. Alternatively: beta-D-Glucose 6-phosphate + NAD+ <=> D-Glucono-1,5-lactone 6-phosphate + NADH + H+ (R10907, EC 1.1.1.363). Catalysed by glucose-6-phosphate 1-dehydrogenase: zwf.
2) D-Glucono-1,5-lactone 6-phosphate => 6-Phospho-D-gluconate. Reaction R02035 (pgl), as in step 2 of module M00008.
3) 6-Phospho-D-gluconate => D-Ribulose 5-phosphate. Reaction R01528 or R10221.
4) D-Ribulose 5-phosphate <=> D-Xylulose 5-phosphate. Reaction R01529 (rpe), as in step 4 of module M00007.
5) From the product of step 3: D-Ribulose 5-phosphate <=> D-Ribose 5-phosphate. Reaction R01056 (rpiA), as in step 5 of module M00007.
6) D-Ribose 5-phosphate + D-Xylulose 5-phosphate <=> Sedoheptulose 7-phosphate + D-Glyceraldehyde 3-phosphate. Reaction R01641 (tkt), as in step 3 of module M00007.
7) Sedoheptulose 7-phosphate + D-Glyceraldehyde 3-phosphate <=> D-Erythrose 4-phosphate + D-Fructose 6-phosphate. Reaction R08575 (fsa), as in step 2 of module M00007.
8) D-Erythrose 4-phosphate + D-Xylulose 5-phosphate <=> D-Fructose 6-phosphate + D-Glyceraldehyde 3-phosphate. Reaction R01067 (tkt), as in step 1 of module M00007.
9) D-Fructose 6-phosphate <=> alpha-D-Glucose 6-phosphate. alpha-D-Glucose 6-phosphate <=> D-Fructose 6-phosphate (R13199, EC 5.3.1.9). Catalysed by glucose-6-phosphate isomerase: pgi (AB6B38_08315).
10) alpha-D-Glucose 6-phosphate <=> beta-D-Glucose 6-phosphate (R02739, EC 5.3.1.9). Catalysed by glucose-6-phosphate isomerase: pgi.

## Further reactions
- D-Fructose 1,6-bisphosphate <=> D-Glyceraldehyde 3-phosphate. D-Fructose 1,6-bisphosphate <=> Glycerone phosphate + D-Glyceraldehyde 3-phosphate (R01068, EC 4.1.2.13). Catalysed by fructose-bisphosphate aldolase, class I: AB6B38_09950.
- D-Fructose 1,6-bisphosphate => D-Fructose 6-phosphate. D-Fructose 1,6-bisphosphate + H2O <=> D-Fructose 6-phosphate + Orthophosphate (R00762, EC 3.1.3.11). Catalysed by fructose-1,6-bisphosphatase II / sedoheptulose-1,7-bisphosphatase: glpX (AB6B38_03365).
- alpha-D-Glucose 6-phosphate <=> beta-D-Fructose 6-phosphate (R02740, EC 5.3.1.9). Catalysed by glucose-6-phosphate isomerase: pgi.

## Modules complete in this genome
- Pentose phosphate pathway, non-oxidative phase, fructose-6P => ribose-5P (M00007)
- Entner-Doudoroff pathway, glucose-6P => glyceraldehyde-3P + pyruvate (M00008)
